# Thiamine metabolism - Pseudomonas syringae pv. tomato DC3000
KEGG pathway pst00730
Organism: Pseudomonas syringae pv. tomato DC3000 (Prokaryotes > Bacteria > other Gammaproteobacteria > Pseudomonas)
Genes are placed on KEGG's reference pathway by orthology. The organism may not use every step.
Class: Metabolism > Metabolism of cofactors and vitamins

## Thiamine biosynthesis, prokaryotes, AIR (+ DXP/glycine) => TMP/TPP (module M00895, partly present)
(1) Sulfur-carrier protein => Adenylyl-[sulfur-carrier protein]. Reaction R07459. No gene is listed for this step.
(2) Adenylyl-[sulfur-carrier protein] => Thiocarboxy-[sulfur-carrier protein]. [Enzyme]-S-sulfanylcysteine + Adenylyl-[sulfur-carrier protein] + Reduced acceptor <=> AMP + Thiocarboxy-[sulfur-carrier protein] + [Enzyme]-cysteine + Acceptor (R07461, EC 2.8.1.4). Catalysed by tRNA uracil 4-sulfurtransferase: thiI (PSPTO_0360).
(3) New starting compound: Glycine => Iminoglycine. Glycine + Oxygen <=> Iminoglycine + Hydrogen peroxide (R07463, EC 1.4.3.19). Catalysed by glycine oxidase: PSPTO_0817.
(4) 1-Deoxy-D-xylulose 5-phosphate + Iminoglycine + Thiocarboxy-[sulfur-carrier protein] => 2-[(2R,5Z)-2-Carboxy-4-methylthiazol-5(2H)-ylidene]ethyl phosphate. 1-Deoxy-D-xylulose 5-phosphate + Iminoglycine + Thiocarboxy-[sulfur-carrier protein] <=> 2-[(2R,5Z)-2-Carboxy-4-methylthiazol-5(2H)-ylidene]ethyl phosphate + Sulfur-carrier protein + 2 H2O (R10247, EC 2.8.1.10). Catalysed by thiazole synthase: thiG (PSPTO_0434).
(5) 2-[(2R,5Z)-2-Carboxy-4-methylthiazol-5(2H)-ylidene]ethyl phosphate => 2-(2-Carboxy-4-methylthiazol-5-yl)ethyl phosphate. Reaction R09977. No gene is listed for this step.
(6) New starting compound: Aminoimidazole ribotide => 4-Amino-2-methyl-5-(phosphooxymethyl)pyrimidine. Aminoimidazole ribotide + S-Adenosyl-L-methionine <=> 4-Amino-2-methyl-5-(phosphooxymethyl)pyrimidine + 5'-Deoxyadenosine + L-Methionine + Formate + CO (R03472, EC 4.1.99.17). Catalysed by phosphomethylpyrimidine synthase: thiC (PSPTO_4976).
(7) 4-Amino-2-methyl-5-(phosphooxymethyl)pyrimidine => 4-Amino-5-hydroxymethyl-2-methylpyrimidine diphosphate. ATP + 4-Amino-2-methyl-5-(phosphooxymethyl)pyrimidine <=> ADP + 4-Amino-5-hydroxymethyl-2-methylpyrimidine diphosphate (R04509, EC 2.7.4.7). Catalysed by hydroxymethylpyrimidine/phosphomethylpyrimidine kinase: PSPTO_4798.
(8) 4-Amino-5-hydroxymethyl-2-methylpyrimidine diphosphate + 2-(2-Carboxy-4-methylthiazol-5-yl)ethyl phosphate => Thiamin monophosphate. 4-Amino-5-hydroxymethyl-2-methylpyrimidine diphosphate + 2-(2-Carboxy-4-methylthiazol-5-yl)ethyl phosphate <=> Thiamin monophosphate + Diphosphate + CO2 (R10712, EC 2.5.1.3). Catalysed by thiamine-phosphate pyrophosphorylase: thiE (PSPTO_4799).
(9) Thiamin monophosphate => Thiamin diphosphate. ATP + Thiamin monophosphate <=> ADP + Thiamin diphosphate (R00617, EC 2.7.4.16). Catalysed by thiamine-monophosphate kinase: thiL (PSPTO_0695).

## Thiamine salvage pathway, HMP/HET => TMP (module M00899, partly present)
(1) 5-(2-Hydroxyethyl)-4-methylthiazole => 4-Methyl-5-(2-phosphooxyethyl)thiazole. Reaction R04448. No gene is listed for this step.
(2) New starting compound: 4-Amino-5-hydroxymethyl-2-methylpyrimidine => 4-Amino-2-methyl-5-(phosphooxymethyl)pyrimidine. ATP + 4-Amino-5-hydroxymethyl-2-methylpyrimidine <=> ADP + 4-Amino-2-methyl-5-(phosphooxymethyl)pyrimidine (R03471, EC 2.7.1.49). Catalysed by hydroxymethylpyrimidine/phosphomethylpyrimidine kinase: PSPTO_4798.
(3) 4-Amino-2-methyl-5-(phosphooxymethyl)pyrimidine => 4-Amino-5-hydroxymethyl-2-methylpyrimidine diphosphate. Reaction R04509 (PSPTO_4798), as in step 7 of module M00895.
(4) 4-Amino-5-hydroxymethyl-2-methylpyrimidine diphosphate + 4-Methyl-5-(2-phosphooxyethyl)thiazole => Thiamin monophosphate. 4-Amino-5-hydroxymethyl-2-methylpyrimidine diphosphate + 4-Methyl-5-(2-phosphooxyethyl)thiazole <=> Diphosphate + Thiamin monophosphate (R03223, EC 2.5.1.3). Catalysed by thiamine-phosphate pyrophosphorylase: thiE.

## Further reactions
- Thiamin monophosphate => Thiamine. Thiamin monophosphate + H2O <=> Thiamine + Orthophosphate (R02135, EC 3.1.3.100). Catalysed by ribosome biogenesis GTPase / thiamine phosphate phosphatase: PSPTO_4951.
- Thiamin diphosphate => Thiamin monophosphate. Thiamin diphosphate + H2O <=> Thiamin monophosphate + Orthophosphate (R00615, EC 3.6.1.-). Catalysed by ribosome biogenesis GTPase / thiamine phosphate phosphatase: PSPTO_4951.
- Thiamin diphosphate => Thiamin triphosphate. Thiamin diphosphate + ADP <=> Thiamin triphosphate + AMP (R11319, EC 2.7.4.3). Catalysed by adenylate kinase: adk (PSPTO_1509).
- D-Glyceraldehyde 3-phosphate + Pyruvate => 1-Deoxy-D-xylulose 5-phosphate. Pyruvate + D-Glyceraldehyde 3-phosphate <=> 1-Deoxy-D-xylulose 5-phosphate + CO2 (R05636, EC 2.2.1.7). Catalysed by 1-deoxy-D-xylulose-5-phosphate synthase: dxs (PSPTO_0698).
- [Enzyme]-cysteine + L-Cysteine => [Enzyme]-S-sulfanylcysteine. [Enzyme]-cysteine + L-Cysteine <=> [Enzyme]-S-sulfanylcysteine + L-Alanine (R07460, EC 2.8.1.7). Catalysed by cysteine desulfurase: iscS-2 (PSPTO_1423), iscS-1 (PSPTO_0272), iscS-3 (PSPTO_3438).
